A KEGG organism pathway
Organism: Providencia zhijiangensis (Prokaryotes > Bacteria > Enterobacteria > Providencia)
Genes are placed on KEGG's reference pathway by orthology. The organism may not use every step.
Only part of this genome's gene assignments is listed here.

## Genes
gapA (QS795_008985): glyceraldehyde 3-phosphate dehydrogenase (phosphorylating) [K00134; EC 1.2.1.12]
sctI (QS795_000740): type III secretion system protein [K22487]

The pathway described above: Pathogenic Escherichia coli infection - Providencia zhijiangensis
KEGG pathway pzj05130
Class: Human Diseases > Infectious disease: bacterial
